UMP biosynthesis via de novo pathway in Algimonas arctica

Class: Pyrimidine metabolism. Proteins placed by automatic annotation (unreviewed entries).

Sub-pathway: (S)-dihydroorotate from bicarbonate
Step 1 of 3: carbamoyl-phosphate synthase (glutamine-hydrolyzing) (EC 6.3.5.5); glutaminase (EC 3.5.1.2). Genes: carA (GCM10009069_23720, A0A8J3CRV8)
  hydrogencarbonate + L-glutamine + 2 ATP + H2O = carbamoyl phosphate + L-glutamate + 2 ADP + phosphate + 2 H(+) [RHEA:18633]
  L-glutamine + H2O = L-glutamate + NH4(+) [RHEA:15889]
Step 1 of 3: carbamoyl-phosphate synthase (glutamine-hydrolyzing) (EC 6.3.5.5); carbamoyl-phosphate synthase (ammonia) (EC 6.3.4.16). Genes: carB (GCM10009069_23330, A0A8J3G2Z2)
  hydrogencarbonate + L-glutamine + 2 ATP + H2O = carbamoyl phosphate + L-glutamate + 2 ADP + phosphate + 2 H(+) [RHEA:18633]
  hydrogencarbonate + NH4(+) + 2 ATP = carbamoyl phosphate + 2 ADP + phosphate + 2 H(+) [RHEA:18029]
Step 2 of 3: aspartate carbamoyltransferase (EC 2.1.3.2). Genes: pyrB (GCM10009069_14540, A0A8J3G212)
  carbamoyl phosphate + L-aspartate = N-carbamoyl-L-aspartate + phosphate + H(+) [RHEA:20013]

Sub-pathway: orotate from (S)-dihydroorotate (quinone route)
Step 1 of 1: dihydroorotate dehydrogenase (quinone) (EC 1.3.5.2). Genes: GCM10009069_07870 (A0A8J3CQI5)
  (S)-dihydroorotate + a quinone = orotate + a quinol [RHEA:30187]

Sub-pathway: UMP from orotate
Step 1 of 2: orotate phosphoribosyltransferase (EC 2.4.2.10). Genes: pyrE (GCM10009069_13600, A0A8J3CRR8)
  orotidine 5'-phosphate + diphosphate = orotate + 5-phospho-alpha-D-ribose 1-diphosphate [RHEA:10380]
Step 2 of 2: orotidine-5'-phosphate decarboxylase (EC 4.1.1.23). Genes: pyrF (GCM10009069_27070, A0A8J3CTY2)
  orotidine 5'-phosphate + H(+) = UMP + CO2 [RHEA:11596]
